Organism: Skermania piniformis DSM 43998, genome GCF_019285775.1 (Actinomycetota); 4 of 4 orthologous groups of one pathway present.

- ProB, Glutamate 5-kinase (COG0263; EC 2.7.2.11): KV203_RS05950 (WP_083529961.1, 376 aa)
  L-glutamate + ATP = L-glutamyl 5-phosphate + ADP
- ProA, Gamma-glutamyl phosphate reductase (COG0014; EC 1.2.1.41): KV203_RS05975 (WP_066469227.1, 419 aa)
  L-glutamate 5-semialdehyde + phosphate + NADP(+) = L-glutamyl 5-phosphate + NADPH + H(+)
- ProC, Pyrroline-5-carboxylate reductase (COG0345; EC 1.5.1.2): KV203_RS02870 (WP_066466789.1, 272 aa)
  (1) L-proline + NAD(+) = (S)-1-pyrroline-5-carboxylate + NADH + 2 H(+). (2) L-proline + NADP(+) = (S)-1-pyrroline-5-carboxylate + NADPH + 2 H(+)
- OCDMu, Ornithine cyclodeaminase (COG2423; EC 4.3.1.12): KV203_RS18605 (WP_246600243.1, 323 aa)
  L-ornithine = L-proline + NH4(+)

Pathway or system: Proline biosynthesis.
